One subsystem of AGORA2 Paraclostridium bifermentans Cbm, a genome-scale metabolic model of Paraclostridium bifermentans Cbm, version 2.01: 9 reactions and 7 genes.
Reactions are grouped by the subsystem they have in other AGORA2 strains.

1. acyl-carrier protein synthase, EC 2.7.8.7
   apoprotein + Coenzyme A => acyl carrier protein + proton + adenosine 3,5-bismonophosphate(4-)  (cytoplasm)
   Genes: Paraclostridium_bifermentans_Cbm__.RAST.CDS.2168

2. 3-methyl-2-oxobutanoate hydroxymethyltransferase, EC 2.1.2.11
   3-methyl-2-oxobutanoate + Water + 5,10-Methylenetetrahydrofolate => 2-Dehydropantoate + 5,6,7,8-Tetrahydrofolate  (cytoplasm)
   Genes: Paraclostridium_bifermentans_Cbm__.RAST.CDS.956

3. pantothenate synthase, EC 6.3.2.1
   beta-alanine + ATP + (R)-Pantoate => AMP + proton + (R)-Pantothenate + Diphosphate  (cytoplasm)
   Genes: Paraclostridium_bifermentans_Cbm__.RAST.CDS.955

4. Pantothenate Kinase, EC 2.7.1.33
   ATP + (R)-Pantothenate => D-4-Phosphopantothenate + ADP + proton  (cytoplasm)
   Genes: Paraclostridium_bifermentans_Cbm__.RAST.CDS.1840

5. Phosphopantothenate-Cysteine Ligase, EC 6.3.2.-, 6.3.2.5
   D-4-Phosphopantothenate + ATP + L-cysteine => N-((R)-4-Phosphopantothenoyl)-L-cysteine + AMP + proton + Diphosphate  (cytoplasm)
   Genes: Paraclostridium_bifermentans_Cbm__.RAST.CDS.2777

6. Phosphopantothenoylcysteine Decarboxylase, EC 4.1.1.36
   N-((R)-4-Phosphopantothenoyl)-L-cysteine + proton => Carbon dioxide + Pantetheine 4-phosphate  (cytoplasm)
   Genes: Paraclostridium_bifermentans_Cbm__.RAST.CDS.2777 and Paraclostridium_bifermentans_Cbm__.RAST.CDS.2777

7. Phosphopantetheine Adenylyltransferase (Ec 2.7.7.3)
   ATP + proton + Pantetheine 4-phosphate => Dephospho-CoA + Diphosphate  (cytoplasm)
   Genes: Paraclostridium_bifermentans_Cbm__.RAST.CDS.2796

8. Dephospho Coenzyme A Kinase, EC 2.7.1.24
   ATP + Dephospho-CoA => ADP + Coenzyme A + proton  (cytoplasm)
   Genes: Paraclostridium_bifermentans_Cbm__.RAST.CDS.1465

9. (R)-4-Phosphopantothenate:L-Cysteine Ligase Ec:6.3.2.5
   D-4-Phosphopantothenate + CTP + L-cysteine => N-((R)-4-Phosphopantothenoyl)-L-cysteine + CMP + proton + Diphosphate  (cytoplasm)
   Genes: Paraclostridium_bifermentans_Cbm__.RAST.CDS.2777

Subsystem: CoA synthesis